1-deoxy-D-xylulose 5-phosphate biosynthesis in Acidaminobacter hydrogenoformans DSM 2784

Class: Metabolic intermediate biosynthesis. Proteins placed by automatic annotation (unreviewed entries).

Sub-pathway: 1-deoxy-D-xylulose 5-phosphate from D-glyceraldehyde 3-phosphate and pyruvate
Step 1 of 1: 1-deoxy-D-xylulose-5-phosphate synthase (EC 2.2.1.7). Genes: dxs (SAMN03080599_03291, A0A1G5S6N7)
  D-glyceraldehyde 3-phosphate + pyruvate + H(+) = 1-deoxy-D-xylulose 5-phosphate + CO2 [RHEA:12605]
